# Methane metabolism - Sphingosinicella wutangchuni LY54
KEGG pathway swu00680
Organism: Sphingosinicella wutangchuni LY54 (Prokaryotes > Bacteria > Alphaproteobacteria > Sphingomonas)
Projected from a reference pathway through KEGG orthologs, so not all of it need apply to this organism.
Only part of this genome's gene assignments is listed here.
Class: Metabolism > Energy metabolism

Methane is metabolized principally by methanotrophs and methanogens in the global carbon cycle. Methanotrophs consume methane as the only source of carbon, while methanogens produce methane as a metabolic byproduct. Methylotrophs, which are microorganisms that can obtain energy for growth by oxidizing one-carbon compounds, such as methanol and methane, are situated between methanotrophs and methanogens. Methanogens can obtain energy for growth by converting a limited number of substrates to methane under anaerobic conditions. Three types of methanogenic pathways are known: CO2 to methane, methanol to methane, and acetate to methane. Methanogens use 2-mercaptoethanesulfonate (CoM; coenzyme M) as the terminal methyl carrier in methanogenesis and have four enzymes for CoM biosynthesis. Coenzyme B-Coenzyme M heterodisulfide reductase (Hdr), requiring for the final reaction steps of methanogenic pathway, is divided into two types: cytoplasmic HdrABC in most methanogens and membrane-bound HdrED in Methanosarcina species. In methanotrophs and methyltrophs methane is oxidized to form formaldehyde, which is at the diverging point for further oxidation to CO2 for energy source and assimilation for biosynthesis. There are three pathways that convert formaldehyde to C2 or C3 compounds: serine pathway, ribulose monophosphate pathway, and xylulose monophosphate pathway. The first two pathways are found in prokaryotes and the third is found in yeast. As a special case of methylotrophs, various amines can be used as carbon sources in trimethylamine metabolism.

## Reactions
- Acetate <=> Acetyl-CoA. ATP + Acetate + CoA <=> AMP + Diphosphate + Acetyl-CoA (R00235, EC 6.2.1.1). Catalysed by acetyl-CoA synthetase: acs (SH591_14850).
- 2-Phospho-D-glycerate <=> 3-Phospho-D-glycerate (R01518, EC 5.4.2.11). Catalysed by 2,3-bisphosphoglycerate-dependent phosphoglycerate mutase: gpmA (SH591_11130).
